Organism: Burkholderia ambifaria AMMD. Proteins placed by automatic annotation (unreviewed entries).

Sub-pathway: 7,8-dihydroneopterin triphosphate from GTP
Step 1 of 1: GTP cyclohydrolase I (EC 3.5.4.16). Genes: folE (Bamb_5014, Q0B5L0)
  GTP + H2O = 7,8-dihydroneopterin 3'-triphosphate + formate + H(+) [RHEA:17473]

Pathway: 7,8-dihydroneopterin triphosphate biosynthesis (cofactor biosynthesis) in Burkholderia ambifaria AMMD.
